Pathway: Growth hormone synthesis, secretion and action - Equus asinus (ass)
KEGG pathway eai04935
Organism: Equus asinus (ass) (Eukaryotes > Animals > Mammals > Perissodactyla)
Derived from the reference map by orthology, which does not show that the pathway is active here.
Class: Organismal Systems > Endocrine system

## Interactions and regulation (reference wiring, genes placed by orthology)
GHRH activates GHRHR.
GHRHR activates GNAS/106825115 [GNAS].
GNAS/106825115 [GNAS] activates ADCY1 group (ADCY1, ADCY2, ADCY3, ADCY4, ADCY5, ADCY6, ADCY7, ADCY8, ADCY9, ADCY10, 106824540 [ADCY10]).
ADCY1 group activates 3',5'-Cyclic AMP.
3',5'-Cyclic AMP activates PRKACB/PRKACA.
PRKACB/PRKACA activates CREB1 group (CREB1, ATF2, ATF4, CREB3L2, CREB3L3, CREB3L1, CREB3L4, CREB3, CREB5, ATF6B) by phosphorylation.
PRKACB/PRKACA indirectly activates CACNA1S group (CACNA1S, CACNA1C, CACNA1D, CACNA1F).
CREB1 group induces expression of POU1F1 and FOS.
FOS induces expression of GH1.
POU1F1 induces expression of GH1.
SST activates SSTR1 group (SSTR1, SSTR2, SSTR3, SSTR5).
SSTR1 group activates GNAI3/GNAI2/GNAI1.
GNAI3/GNAI2/GNAI1 inhibits ADCY1 group.
GHRL activates GHSR.
GHSR activates GNAQ/GNA11.
GHSR binds MRAP2.
GNAQ/GNA11 activates PLCB4 group (PLCB4, PLCB1, PLCB3, PLCB2).
PLCB4 group activates Diacylglycerol and D-myo-Inositol 1,4,5-trisphosphate.
Diacylglycerol activates PRKCA/PRKCB/PRKCG.
D-myo-Inositol 1,4,5-trisphosphate activates ITPR1/ITPR2/ITPR3.
Calcium cation activates PRKCA/PRKCB/PRKCG.
PRKCA/PRKCB/PRKCG activates CACNA1S group.
GH1 activates GHR.
GHR activates JAK2.
JAK2 activates PLCG1/PLCG2, SHC1 group (SHC1, SHC2, SHC3, SHC4), STAT1 group (STAT1, STAT3, STAT5B, 106826425 [STAT5A]), IRS1 group (IRS1, IRS2, IRS4, 106839324 [IRS3]) and PTK2.
PLCG1/PLCG2 activates Diacylglycerol and D-myo-Inositol 1,4,5-trisphosphate.
SHC1 group activates GRB2.
GRB2 activates SOS1/SOS2.
SOS1/SOS2 activates HRAS group (HRAS, KRAS, NRAS, 106829397 [KRAS]).
HRAS group activates RAF1/106830991 [RAF1].
RAF1/106830991 [RAF1] activates MAP2K1/MAP2K2 by phosphorylation.
MAP2K1/MAP2K2 activates MAPK3/MAPK1 by phosphorylation.
MAPK3/MAPK1 induces expression of IGF1, JUNB, SOCS1/SOCS2/SOCS3, IGFALS, FOS and IGFBP3.
IRS1 group activates PIK3R3 group (PIK3R3, PIK3R2, PIK3R1, PIK3CA, PIK3CD, PIK3CB).
PIK3R3 group activates AKT3/AKT1/AKT2.
AKT3/AKT1/AKT2 inhibits GSK3B.
AKT3/AKT1/AKT2 indirectly activates MTOR.
MTOR induces expression of IGF1, JUNB, SOCS1/SOCS2/SOCS3, IGFALS, FOS and IGFBP3.
GSK3B represses expression of IGF1, JUNB, SOCS1/SOCS2/SOCS3, IGFALS, FOS and IGFBP3.
STAT1 group induces expression of IGF1, JUNB, SOCS1/SOCS2/SOCS3, IGFALS, FOS and IGFBP3.
PTK2 activates BCAR1 and CRK/CRKL.
CRK/CRKL activates MAP3K1.
MAP3K1 activates MAP2K3/MAP2K4/MAP2K6 by phosphorylation.
MAP2K3/MAP2K4/MAP2K6 activates MAPK8/MAPK10/MAPK9 and MAPK14 group (MAPK14, MAPK13, MAPK12, MAPK11) by phosphorylation.
BCAR1 activates MAP3K1.

## Genes
PIK3CA (106829313): phosphatidylinositol 4,5-bisphosphate 3-kinase catalytic subunit alpha isoform isoform X1 [K00922; EC 2.7.1.153]
PIK3CD (106836695): phosphatidylinositol 4,5-bisphosphate 3-kinase catalytic subunit delta isoform isoform X1 [K00922; EC 2.7.1.153]
PIK3CB (106838100): phosphatidylinositol 4,5-bisphosphate 3-kinase catalytic subunit beta isoform [K00922; EC 2.7.1.153]
PLCG1 (106834358): 1-phosphatidylinositol 4,5-bisphosphate phosphodiesterase gamma-1 isoform X1 [K01116; EC 3.1.4.11]
PIK3R3 (106822593): phosphoinositide-3-kinase regulatory subunit alpha/beta/delta [K02649]
PIK3R2 (106824993): LOW QUALITY PROTEIN: phosphatidylinositol 3-kinase regulatory subunit beta [K02649]
PIK3R1 (106840141): phosphatidylinositol 3-kinase regulatory subunit alpha isoform X2 [K02649]
PRKCA (106835567): protein kinase C alpha type isoform X1 [K02677; EC 2.7.11.13]
HRAS (106824973): GTPase HRas isoform X1 [K02833]
GSK3B (106829188): glycogen synthase kinase-3 beta isoform X1 [K03083; EC 2.7.11.26]
SOS1 (106825844): son of sevenless homolog 1 isoform X1 [K03099]
SOS2 (106839506): son of sevenless homolog 2 isoform X1 [K03099]
SSTR1 (106833072): somatostatin receptor type 1 isoform X1 [K04217]
SSTR2 (106830244): somatostatin receptor type 2 [K04218]
SSTR3 (106837584): somatostatin receptor type 3 [K04219]
SSTR5 (106836193): somatostatin receptor type 5 [K04221]
GHSR (106847553): growth hormone secretagogue receptor type 1 [K04284]
PRKACB (106824036): cAMP-dependent protein kinase catalytic subunit beta isoform X1 [K04345; EC 2.7.11.11]
PRKACA (106844316): cAMP-dependent protein kinase catalytic subunit alpha isoform X1 [K04345; EC 2.7.11.11]
GRB2 (106830292): growth factor receptor-bound protein 2 isoform X1 [K04364]
RAF1 (106829345): RAF proto-oncogene serine/threonine-protein kinase isoform X1 [K04366; EC 2.7.11.1]
106830991: LOW QUALITY PROTEIN: RAF proto-oncogene serine/threonine-protein kinase-like [K04366; EC 2.7.11.1]
MAP2K1 (106840602): dual specificity mitogen-activated protein kinase kinase 1 isoform X1 [K04368; EC 2.7.12.2]
MAP2K2 (106832322): dual specificity mitogen-activated protein kinase kinase 2 [K04369; EC 2.7.12.2]
MAPK3 (106845632): mitogen-activated protein kinase 3 [K04371; EC 2.7.11.24]
MAPK1 (106848262): mitogen-activated protein kinase 1 [K04371; EC 2.7.11.24]
ATF4 (106842437): cyclic AMP-dependent transcription factor ATF-4 [K04374]
FOS (106827712): proto-oncogene c-Fos [K04379]
MAP3K1 (106843371): LOW QUALITY PROTEIN: mitogen-activated protein kinase kinase kinase 1 [K04416; EC 2.7.11.25]
MAP2K4 (106845730): dual specificity mitogen-activated protein kinase kinase 4 isoform X1 [K04430; EC 2.7.12.2]
MAP2K3 (106825518): dual specificity mitogen-activated protein kinase kinase 3 [K04432; EC 2.7.12.2]
MAP2K6 (106830236): dual specificity mitogen-activated protein kinase kinase 6 isoform X2 [K04433; EC 2.7.12.2]
CRK (106822010): adapter molecule crk isoform X1 [K04438]
CRKL (106848274): crk-like protein [K04438]
MAPK8 (106831384): mitogen-activated protein kinase 8 isoform X1 [K04440; EC 2.7.11.24]
MAPK10 (106839421): mitogen-activated protein kinase 10 isoform X2 [K04440; EC 2.7.11.24]
MAPK9 (106843729): mitogen-activated protein kinase 9 isoform X1 [K04440; EC 2.7.11.24]
MAPK14 (106824547): mitogen-activated protein kinase 14 isoform X1 [K04441; EC 2.7.11.24]
MAPK13 (106824582): mitogen-activated protein kinase 13 isoform X1 [K04441; EC 2.7.11.24]
MAPK12 (106846005): mitogen-activated protein kinase 12 isoform X1 [K04441; EC 2.7.11.24]
MAPK11 (106846006): mitogen-activated protein kinase 11 isoform X1 [K04441; EC 2.7.11.24]
JAK2 (106843620): tyrosine-protein kinase JAK2 isoform X1 [K04447; EC 2.7.10.2]
ATF2 (106837905): cyclic AMP-dependent transcription factor ATF-2 isoform X2 [K04450]
AKT3 (106835457): RAC-gamma serine/threonine-protein kinase isoform X1 [K04456; EC 2.7.11.1]
AKT1 (106839597): RAC-alpha serine/threonine-protein kinase [K04456; EC 2.7.11.1]
AKT2 (106843289): RAC-beta serine/threonine-protein kinase [K04456; EC 2.7.11.1]
CREBBP (106826020): CREB-binding protein isoform X2 [K04498; EC 2.3.1.48]
EP300 (106842456): histone acetyltransferase p300 isoform X1 [K04498; EC 2.3.1.48]
GHRHR (106830979): growth hormone-releasing hormone receptor [K04584]
GNAI3 (106827362): guanine nucleotide-binding protein G(i) subunit alpha-3 [K04630]
GNAI2 (106830727): guanine nucleotide-binding protein G(i) subunit alpha-2 isoform X2 [K04630]
GNAI1 (106833450): guanine nucleotide-binding protein G(i) subunit alpha-1 isoform X1 [K04630]
GNAS (106825087): guanine nucleotide-binding protein G(s) subunit alpha isoform X1 [K04632]
106825115: neuroendocrine secretory protein 55 [K04632]
GNAQ (106825688): guanine nucleotide-binding protein G(q) subunit alpha [K04634]
GNA11 (106832309): guanine nucleotide-binding protein subunit alpha-11 [K04635]
STAT3 (106826327): signal transducer and activator of transcription 3 isoform X1 [K04692]
SOCS1 (106836751): suppressor of cytokine signaling 1 [K04694]
SOCS2 (106831177): suppressor of cytokine signaling 2 [K04695]
SOCS3 (106845267): suppressor of cytokine signaling 3 [K04696]
CACNA1C (106839455): voltage-dependent L-type calcium channel subunit alpha-1C isoform X1 [K04850]
CACNA1D (106822066): voltage-dependent L-type calcium channel subunit alpha-1D isoform X8 [K04851]
CACNA1F (106826963): voltage-dependent L-type calcium channel subunit alpha-1F isoform X1 [K04853]
CACNA1S (106823553): voltage-dependent L-type calcium channel subunit alpha-1S isoform X3 [K04857]
ITPR1 (106848450): inositol 1,4,5-trisphosphate receptor type 1 isoform X1 [K04958]
ITPR2 (106834887): inositol 1,4,5-trisphosphate receptor type 2 [K04959]
ITPR3 (106834634): inositol 1,4,5-trisphosphate receptor type 3 isoform X1 [K04960]
GHR (106840032): growth hormone receptor isoform X2 [K05080]
SST (106832587): somatostatin [K05237]
GHRL (106835628): ghrelin [K05254]
GHRH (106835087): growth hormone-releasing hormone [K05260]
GH1 (106835535): growth hormone [K05438]
IGF1 (106827264): insulin-like growth factor I isoform X1 [K05459]
PTK2 (106846305): focal adhesion kinase 1 isoform X1 [K05725; EC 2.7.10.2]
BCAR1 (106835699): breast cancer anti-estrogen resistance protein 1 isoform X2 [K05726]
PLCB4 (106823182): 1-phosphatidylinositol 4,5-bisphosphate phosphodiesterase beta-4 [K05858; EC 3.1.4.11]
PLCB1 (106823191): 1-phosphatidylinositol 4,5-bisphosphate phosphodiesterase beta-1 isoform X1 [K05858; EC 3.1.4.11]
PLCB3 (106833627): LOW QUALITY PROTEIN: 1-phosphatidylinositol 4,5-bisphosphate phosphodiesterase beta-3 [K05858; EC 3.1.4.11]
PLCB2 (106835172): 1-phosphatidylinositol 4,5-bisphosphate phosphodiesterase beta-2 isoform X1 [K05858; EC 3.1.4.11]
PLCG2 (106832855): 1-phosphatidylinositol 4,5-bisphosphate phosphodiesterase gamma-2 [K05859; EC 3.1.4.11]
CREB1 (106828159): cyclic AMP-responsive element-binding protein 1 isoform X1 [K05870]
SHC1 (106828516): SHC-transforming protein 1 isoform X3 [K06279]
IRS2 (106838201): insulin receptor substrate 2 [K07187]
MTOR (106836676): serine/threonine-protein kinase mTOR isoform X3 [K07203; EC 2.7.11.1]
KRAS (106825548): GTPase KRas isoform X2 [K07827]
106829397: GTPase KRas [K07827]
NRAS (106835678): GTPase NRas [K07828]
ADCY1 (106822932): adenylate cyclase type 1 isoform X1 [K08041; EC 4.6.1.1]
ADCY2 (106823001): adenylate cyclase type 2 isoform X1 [K08042; EC 4.6.1.1]
ADCY3 (106841140): adenylate cyclase type 3 isoform X1 [K08043; EC 4.6.1.1]
ADCY4 (106848607): adenylate cyclase type 4 isoform X1 [K08044; EC 4.6.1.1]
ADCY5 (106823728): LOW QUALITY PROTEIN: adenylate cyclase type 5 [K08045; EC 4.6.1.1]
ADCY6 (106836825): adenylate cyclase type 6 isoform X1 [K08046; EC 4.6.1.1]
ADCY7 (106824126): adenylate cyclase type 7 isoform X1 [K08047; EC 4.6.1.1]
ADCY8 (106824833): adenylate cyclase type 8 isoform X1 [K08048; EC 4.6.1.1]
ADCY9 (106826021): adenylate cyclase type 9 [K08049; EC 4.6.1.1]
JUNB (106844343): transcription factor jun-B [K09028]
CREB5 (106831046): cyclic AMP-responsive element-binding protein 5 isoform X1 [K09047]
CREB3L2 (106829982): cyclic AMP-responsive element-binding protein 3-like protein 2 isoform X1 [K09048]
CREB3L3 (106832323): LOW QUALITY PROTEIN: cyclic AMP-responsive element-binding protein 3-like protein 3 [K09048]
CREB3L1 (106843990): cyclic AMP-responsive element-binding protein 3-like protein 1 [K09048]
CREB3L4 (106846249): cyclic AMP-responsive element-binding protein 3-like protein 4 isoform X2 [K09048]
CREB3 (106846981): LOW QUALITY PROTEIN: cyclic AMP-responsive element-binding protein 3 [K09048]
ATF6B (106831009): cyclic AMP-dependent transcription factor ATF-6 beta isoform X1 [K09049]
POU1F1 (106823266): pituitary-specific positive transcription factor 1 isoform X2 [K09363]
IGFBP3 (123289215): LOW QUALITY PROTEIN: insulin-like growth factor-binding protein 3 [K10138]
STAT1 (106828796): signal transducer and activator of transcription 1-alpha/beta [K11220]
106826425: signal transducer and activator of transcription 5A [K11223]
STAT5B (106826362): LOW QUALITY PROTEIN: signal transducer and activator of transcription 5B [K11224]
106824540: adenylate cyclase type 10-like isoform X1 [K11265; EC 4.6.1.1]
ADCY10 (106841554): adenylate cyclase type 10 isoform X2 [K11265; EC 4.6.1.1]
IRS1 (106827854): insulin receptor substrate 1 [K16172]
IGFALS (106836216): insulin-like growth factor-binding protein complex acid labile subunit [K17256]
106839324: insulin receptor substrate 3 [K17445]
IRS4 (106839711): insulin receptor substrate 4 [K17446]
SHC2 (106834253): LOW QUALITY PROTEIN: SHC-transforming protein 2 [K17447]
SHC3 (106841633): LOW QUALITY PROTEIN: SHC-transforming protein 3 [K17448]
SHC4 (106838625): SHC-transforming protein 4 [K17449]
PRKCB (106823831): protein kinase C beta type isoform X1 [K19662; EC 2.7.11.13]
PRKCG (106840859): protein kinase C gamma type [K19663; EC 2.7.11.13]
MRAP2 (106829127): melanocortin-2 receptor accessory protein 2 [K25968]
